L-proline degradation into L-glutamate in Muricoccus roseus

Class: Amino-acid degradation. Proteins placed by automatic annotation (unreviewed entries).

Sub-pathway: L-glutamate from L-proline
Step 2 of 2: L-glutamate gamma-semialdehyde dehydrogenase (EC 1.2.1.88); proline dehydrogenase (EC 1.5.5.2). Genes: SAMN02745194_00849 (A0A1M6D7X7)
  L-glutamate 5-semialdehyde + NAD(+) + H2O = L-glutamate + NADH + 2 H(+) [RHEA:30235]
  L-proline + a quinone = (S)-1-pyrroline-5-carboxylate + a quinol + H(+) [RHEA:23784]
